2588991.3 (emmamglass/ProbioticsAndWomensHealth): Methane metabolism
Organism: Streptococcus symci
5 reactions and 6 genes.
The model file names no subsystems; reactions are grouped by the subsystem or pathway that their identifiers have in BiGG, VMH, KEGG or MetaCyc, so a group may be only a fragment of its pathway.
Gene identifiers with a prefix, such as gah:GAH_01892, appear to be sequence matches in KEGG and can belong to other species.

reaction | equation | compartment | EC | gene rule | PMID
(2S)-Lactyl-2-Diphospho-5'-Guanosine:7,8-Didemethyl-8-Hydroxy-5-Deazariboflavin Lactylphosphotransferase | 7,8-didemethyl-8-hydroxy-5-deazariboflavin + lactyl-(2)-diphospho-(5')-guanosine => 10-[(2S,3S,4R)-5-{[(1S)-1-carboxylatoethyl phosphonato]oxy}-2,3,4-trihydroxypentyl]-8-hydroxy- 2,4-dioxo-2H,3H,4H,10H-pyrimido[4,5-b]quinolin-3-ide + GMP + H+ | cytosol | 2.7.8.28 | gah:GAH_01892 | -
D-Arabino-Hex-3-Ulose-6-Phosphate Isomerase | D-arabino-6-Phospho-hex-3-ulose <=> D-fructose-6-phosphate | cytosol | 5.3.1.27 | erb:A4V01_19470 | -
Phosphofructokinase | ATP + D-fructose-6-phosphate <=> ADP + H+ + D-fructose-1,6-bisphosphate | cytosol | 2.7.1.11 | sgw:D7D53_03500 | -
Fructose-Bisphosphate Aldolase, Putative | Glycerone-phosphate + Glyceraldehyde3-phosphate <=> D-fructose-1,6-bisphosphate | cytosol | 4.1.2.13 | std:SPPN_03200 | -
5,10-methylenetetrahydromethanopterin:glycine hydroxymethyltransferase | H4MPT + L-Serine <=> 5,10-Methylenetetrahydromethanopterin + H2O + Glycine | cytosol | 2.1.2.-, 2.1.2.1 | fnc:HMPREF0946_01282 or snu:SPNA45_01319 | -

Genes: gah:GAH_01892, sgw:D7D53_03500, erb:A4V01_19470, std:SPPN_03200, fnc:HMPREF0946_01282, snu:SPNA45_01319